Organism: Mycetocola zhujimingii. Proteins placed by automatic annotation (unreviewed entries).

Member: purine-nucleoside phosphorylase (EC 2.4.2.1). Genes: DF223_05420 (A0A2U1TF25)
  a purine 2'-deoxy-D-ribonucleoside + phosphate = a purine nucleobase + 2-deoxy-alpha-D-ribose 1-phosphate [RHEA:36431]

Pathway: purine nucleoside salvage (purine metabolism) in Mycetocola zhujimingii.
